Organism: Rivibacter subsaxonicus. Proteins placed by automatic annotation (unreviewed entries).

Sub-pathway: phosphatidylglycerol from CDP-diacylglycerol
Step 2 of 2: phosphatidylglycerophosphatase (EC 3.1.3.27). Genes: EV670_1380 (A0A4Q7VWH6)
  a 1,2-diacyl-sn-glycero-3-phospho-(1'-sn-glycero-3'-phosphate) + H2O = a 1,2-diacyl-sn-glycero-3-phospho-(1'-sn-glycerol) + phosphate [RHEA:33751]

Pathway: phosphatidylglycerol biosynthesis (phospholipid metabolism) in Rivibacter subsaxonicus.
